# Polyketide sugar unit biosynthesis - Dermacoccus abyssi
KEGG pathway day00523
Organism: Dermacoccus abyssi (Prokaryotes > Bacteria > Actinomycetota > Dermacoccus)
Projected from a reference pathway through KEGG orthologs, so not all of it need apply to this organism.
Class: Metabolism > Metabolism of terpenoids and polyketides

## dTDP-L-Rha biosynthesis, Glc-1P => dTDP-L-Rha (module M00793, complete in this genome)
(1) D-Glucose 1-phosphate => dTDP-glucose. dTTP + D-Glucose 1-phosphate <=> Diphosphate + dTDP-glucose (R02328, EC 2.7.7.24). Catalysed by glucose-1-phosphate thymidylyltransferase: rfbA (FV141_09910).
(2) dTDP-glucose => dTDP-4-oxo-6-deoxy-D-glucose. dTDP-glucose <=> dTDP-4-oxo-6-deoxy-D-glucose + H2O (R06513, EC 4.2.1.46). Catalysed by dTDP-glucose 4,6-dehydratase: rfbB (FV141_09915), FV141_07195.
(3) dTDP-4-oxo-6-deoxy-D-glucose <=> dTDP-4-dehydro-beta-L-rhamnose (R06514, EC 5.1.3.13). Catalysed by dTDP-4-dehydrorhamnose 3,5-epimerase: FV141_09905.
(4) dTDP-4-dehydro-beta-L-rhamnose => dTDP-L-rhamnose. dTDP-L-rhamnose + NADP+ <=> dTDP-4-dehydro-beta-L-rhamnose + NADPH + H+ (R02777, EC 1.1.1.133). Catalysed by dTDP-4-dehydrorhamnose reductase: rfbD (FV141_09920).

## Modules complete in this genome
dTDP-L-Rha biosynthesis, Glc-1P => dTDP-L-Rha (M00793)
